EMBL GEMs Marivita hallyeonensis DSM 29431: Transport
Organism: Marivita hallyeonensis DSM 29431
57 reactions and 59 genes.
The model file names no subsystems; reactions are grouped by the subsystem or pathway that their identifiers have in BiGG, VMH, KEGG or MetaCyc, so a group may be only a fragment of its pathway.

- H+ [extracellular space] + 2-Phosphoglycolate [extracellular space] ⇌ 2-Phosphoglycolate [cytosol] + H+ [cytosol]. 2 Phosphoglycolate transport inout via proton symport, no gene assigned.
- 3'-AMP [extracellular space] + H+ [extracellular space] ⇌ H+ [cytosol] + 3'-AMP [cytosol]. 3  AMP transport inout via proton symport, no gene assigned.
- 3'-cmp [extracellular space] + H+ [extracellular space] ⇌ H+ [cytosol] + 3'-cmp [cytosol]. 3  CMP transport in via proton symport, no gene assigned.
- 3'-GMP [extracellular space] + H+ [extracellular space] ⇌ H+ [cytosol] + 3'-GMP [cytosol]. Guanosine 3  phsophate transport inout via proton symport, no gene assigned.
- 3'-UMP [extracellular space] + H+ [extracellular space] ⇌ H+ [cytosol] + 3'-UMP [cytosol]. 3  UMP transport in via proton symport, no gene assigned.
- 5-Methylthio-D-ribose [extracellular space] + H+ [extracellular space] ⇌ 5-Methylthio-D-ribose [cytosol] + H+ [cytosol]. 5 Methylthio D ribose transport inout via proton symport, no gene assigned.
- L-Asparagine [extracellular space] + H+ [extracellular space] ⇌ L-Asparagine [cytosol] + H+ [cytosol]. L asparagine reversible transport via proton symport, no gene assigned.
- ATP [cytosol] + Calcium [cytosol] + H2O [cytosol] → ADP [cytosol] + H+ [cytosol] + Phosphate [cytosol] + Calcium [extracellular space]. Calcium efflux  via ABC system (EC 3.6.3, 3.6.3.8), encoded by WP_072776290.1.
- ATP [cytosol] + H2O [cytosol] + Choline sulfate [extracellular space] → ADP [cytosol] + H+ [cytosol] + Phosphate [cytosol] + Choline sulfate [cytosol]. Choline sulfate transport in via ABC system, no gene assigned.
- Dodecanoate (n-C12:0) [periplasm] + H+ [periplasm] → Dodecanoate (n-C12:0) [cytosol] + H+ [cytosol]. Dodecanoate transport via proton symport, encoded by WP_072775999.1.
- H+ [extracellular space] + Dextrin [extracellular space] → H+ [cytosol] + Dextrin [cytosol]. Dextrin transport in via proton symport, no gene assigned.
- Dihydroxyacetone [extracellular space] ⇌ Dihydroxyacetone [cytosol]. Dihydroxyacetone transport via facilitated diffusion, no gene assigned.
- ATP [cytosol] + H2O [cytosol] + Fe2+ [extracellular space] → ADP [cytosol] + Fe2+ [cytosol] + H+ [cytosol] + Phosphate [cytosol]. Iron (II) transport via ABC system, encoded by WP_072777451.1.
- Phosphoenolpyruvate [cytosol] + D-Fructose [extracellular space] → D-Fructose 1-phosphate [cytosol] + Pyruvate [cytosol]. D-fructose transport via PEP:Pyr PTS, encoded by WP_072777645.1.
- D-Galactonate [extracellular space] + H+ [extracellular space] ⇌ D-Galactonate [cytosol] + H+ [cytosol]. D-galactonate transport via proton symport, reversible, no gene assigned.
- H+ [extracellular space] + D Galactarate [extracellular space] → H+ [cytosol] + D Galactarate [cytosol]. Galactarate transport in via proton symport, no gene assigned.
- ATP [cytosol] + H2O [cytosol] + D-Glucose [extracellular space] → ADP [cytosol] + D-Glucose [cytosol] + H+ [cytosol] + Phosphate [cytosol]. D-glucose transport via ABC system (EC 3.6.3.17), encoded by WP_072776015.1 and WP_072779255.1 and WP_072779257.1.
- D-Gluconate [extracellular space] + H+ [extracellular space] ⇌ D-Gluconate [cytosol] + H+ [cytosol]. D-gluconate transport via proton symport, reversible, no gene assigned.
- ATP [cytosol] + H2O [cytosol] + L-Glutamate [extracellular space] → ADP [cytosol] + L-Glutamate [cytosol] + H+ [cytosol] + Phosphate [cytosol]. L-glutamate transport via ABC system (EC 3.6.3.21), encoded by WP_072780019.1 and WP_072780020.1.
- ATP [cytosol] + H2O [cytosol] + Glycine [periplasm] → ADP [cytosol] + Glycine [cytosol] + H+ [cytosol] + Phosphate [cytosol]. Glycine transport via ABC system, encoded by (WP_072776164.1 and WP_072776165.1 and WP_072776166.1 and WP_072776167.1) or (WP_072776894.1 and WP_072776898.1 and WP_072779779.1 and WP_072779781.1 and WP_072779829.1).
- Glycine betaine [extracellular space] + H+ [extracellular space] ⇌ Glycine betaine [cytosol] + H+ [cytosol]. Glycine betaine transport via proton symport, reversible, encoded by WP_084066241.1.
- H+ [periplasm] + Hexadecanoate (n-C16:0) [periplasm] → H+ [cytosol] + Hexadecanoate (n-C16:0) [cytosol]. Hexadecanoate transport via proton symport, encoded by WP_072776336.1.
- ATP [cytosol] + H2O [cytosol] + Hexanesulfonate [extracellular space] → ADP [cytosol] + H+ [cytosol] + Phosphate [cytosol] + Hexanesulfonate [cytosol]. Hexanesulfonate transport via ABC system, no gene assigned.
- L-Lysine [cytosol] + H+ [extracellular space] → H+ [cytosol] + L-Lysine [extracellular space]. L lysine transport out via proton antiport reversible, encoded by WP_072779705.1.
- H+ [extracellular space] + D-Malate [extracellular space] → H+ [cytosol] + D-Malate [cytosol]. D malate transport in via proton symport, no gene assigned.
- ATP [cytosol] + H2O [cytosol] + Maltose [extracellular space] → ADP [cytosol] + H+ [cytosol] + Maltose [cytosol] + Phosphate [cytosol]. Maltose transport via ABC system (EC 3.6.3.19), encoded by WP_072776015.1 and WP_072779255.1 and WP_072779257.1.
- ATP [cytosol] + H2O [cytosol] + Maltoheptaose [extracellular space] → ADP [cytosol] + H+ [cytosol] + Maltoheptaose [cytosol] + Phosphate [cytosol]. MALTHPabc, encoded by WP_072776015.1 and WP_072779255.1 and WP_072779257.1.
- H+ [extracellular space] + D-Mannose 6-phosphate [extracellular space] ⇌ H+ [cytosol] + D-Mannose 6-phosphate [cytosol]. MAN6P transport inout via proton symport, no gene assigned.
- Magnesium [extracellular space] → Magnesium [cytosol]. Magnesium transport in/out via permease (no H+), encoded by WP_072776485.1.
- 4 H+ [cytosol] + Sodium [cytosol] + NADH [cytosol] + Ubiquinone-8 [cytosol] → NAD+ [cytosol] + Ubiquinol-8 [cytosol] + 3 H+ [periplasm] + Sodium [periplasm]. NADH: quinone oxidoreductas, NQR-type, encoded by WP_072776295.1 and WP_072776296.1 and WP_072776297.1 and WP_072776298.1 and WP_072776299.1 and WP_084066098.1.
- H+ [periplasm] + Ammonium [periplasm] → H+ [cytosol] + Ammonium [cytosol]. Ammonia ireversible transport (periplasm), encoded by WP_072777547.1.
- ATP [cytosol] + H2O [cytosol] + Nickel [extracellular space] → ADP [cytosol] + H+ [cytosol] + Nickel [cytosol] + Phosphate [cytosol]. Nickel transport via ABC system (EC 3.6.3.24), no gene assigned.
- H+ [extracellular space] + Nitrate [extracellular space] → H+ [cytosol] + Nitrate [cytosol]. Nitrate transport in via proton symport, encoded by WP_072777714.1.
- H+ [periplasm] + Undecaprenyl diphosphate galactose-rhamnose-mannose-abequose-acetyl [cytosol] → H+ [cytosol] + Undecaprenyl diphosphate galactose-rhamnose-mannose-abequose-acetyl [periplasm]. O-antigen unit (O5) translocase, no gene assigned.
- Undecaprenyl diphosphate galactose-rhamnose-mannose-abequose-acetyl [periplasm] → Undecaprenyl diphosphate galactose-rhamnose-mannose-abequose-acetyl [extracellular space]. O-antigen unit (O5) translocase, no gene assigned.
- Phthiocerol dimycocerosate A (Mtb) [cytosol] → Phthiocerol dimycocerosate A (Mtb) [extracellular space]. Pdima translocase, no gene assigned.
- ATP [cytosol] + H2O [cytosol] + Phosphate [extracellular space] → ADP [cytosol] + H+ [cytosol] + 2 Phosphate [cytosol]. Phosphate transport via ABC system (EC 3.6.3.27), encoded by WP_072776877.1 or (WP_072776877.1 and WP_072776878.1 and WP_072776879.1 and WP_072776880.1).
- 3 Sodium [extracellular space] + Phosphate [extracellular space] → 3 Sodium [cytosol] + Phosphate [cytosol]. Phosphate transport in/out via three Na+ symporter, encoded by WP_072775982.1.
- ATP [cytosol] + H2O [cytosol] + Putrescine [extracellular space] → ADP [cytosol] + H+ [cytosol] + Phosphate [cytosol] + Putrescine [cytosol]. Putrescine transport via ABC system (EC 3.6.3.31), encoded by WP_072777522.1 and WP_072777523.1 and WP_072777524.1 and WP_072777525.1.
- Putrescine [cytosol] + Agmatine [periplasm] ⇌ Agmatine [cytosol] + Putrescine [periplasm]. Agmatine/putrescine antiporter (periplasm), no gene assigned.
- ATP [cytosol] + H2O [cytosol] + D-Ribose [extracellular space] → ADP [cytosol] + H+ [cytosol] + Phosphate [cytosol] + D-Ribose [cytosol]. D-ribose transport via ABC system (EC 3.6.3.17), encoded by WP_072776015.1 and WP_072779255.1 and WP_072779257.1.
- ATP [cytosol] + H2O [cytosol] + L-Rhamnose [extracellular space] → ADP [cytosol] + H+ [cytosol] + Phosphate [cytosol] + L-Rhamnose [cytosol]. L-rhamnose transport (ATP-dependent), encoded by WP_072777832.1 and WP_072777836.1 and WP_072777838.1 and WP_084066198.1 and WP_084066214.1.
- ATP [cytosol] + H2O [cytosol] + L-Serine [periplasm] → ADP [cytosol] + H+ [cytosol] + Phosphate [cytosol] + L-Serine [cytosol]. L-serine transport via ABC system (periplasm), encoded by WP_072776894.1 and WP_072776898.1 and WP_072779779.1 and WP_072779781.1 and WP_072779829.1.
- H+ [extracellular space] + Sulfate [extracellular space] → H+ [cytosol] + Sulfate [cytosol]. Sulfate transport in via proton symport, encoded by WP_072777732.1 or WP_072779210.1.
- Sulfur [extracellular space] ⇌ Sulfur [cytosol]. Sulfur diffusion, spontaneous (no gene).
- ATP [cytosol] + H2O [cytosol] + Sucrose [periplasm] → ADP [cytosol] + H+ [cytosol] + Phosphate [cytosol] + Sucrose [cytosol]. Sucrose ABC transporter (periplasm), encoded by WP_072776767.1 and WP_072776780.1 and WP_072776781.1 and WP_072776782.1.
- ATP [cytosol] + H2O [cytosol] + Sulfate [extracellular space] → ADP [cytosol] + H+ [cytosol] + Phosphate [cytosol] + Sulfate [cytosol]. Sulfate transport via ABC system (EC 3.6.3.25), encoded by WP_072777732.1.
- Succinate [cytosol] + L-tartrate [extracellular space] ⇌ L-tartrate [cytosol] + Succinate [extracellular space]. Tartrate/succinate antiporter, no gene assigned.
- ATP [cytosol] + H2O [cytosol] + Thiamin [extracellular space] → ADP [cytosol] + H+ [cytosol] + Phosphate [cytosol] + Thiamin [cytosol]. Thiamine transport via ABC system, encoded by WP_072775776.1 and WP_072775777.1 and WP_072776661.1.
- ATP [cytosol] + H2O [cytosol] + Trehalose [extracellular space] → ADP [cytosol] + H+ [cytosol] + Phosphate [cytosol] + Trehalose [cytosol]. Trehalose  transport via ABC system, encoded by WP_072776015.1 and WP_072779255.1 and WP_072779257.1.
- Phosphoenolpyruvate [cytosol] + Trehalose [extracellular space] → Pyruvate [cytosol] + Alpha,alpha'-Trehalose 6-phosphate [cytosol]. Trehalose transport via PEP:Pyr PTS (EC 2.7.1.69), no gene assigned.
- ATP [cytosol] + H2O [cytosol] + Thiosulfate [extracellular space] → ADP [cytosol] + H+ [cytosol] + Phosphate [cytosol] + Thiosulfate [cytosol]. Thiosulfate transport via ABC system (EC 3.6.3.25), encoded by WP_072777732.1.
- H+ [periplasm] + Tetradecanoate (n-C14:0) [periplasm] → H+ [cytosol] + Tetradecanoate (n-C14:0) [cytosol]. Tetradecanoate transport via proton symport, encoded by WP_072775999.1.
- H+ [extracellular space] + Xanthine [extracellular space] → H+ [cytosol] + Xanthine [cytosol]. Xanthine transport in via proton symport, encoded by WP_072777862.1.
- ATP [cytosol] + H2O [cytosol] + D-Xylose [extracellular space] → ADP [cytosol] + H+ [cytosol] + Phosphate [cytosol] + D-Xylose [cytosol]. D-xylose transport via ABC system, encoded by (WP_072776015.1 and WP_072779255.1 and WP_072779257.1) or (WP_072777515.1 and WP_072779069.1 and WP_072779070.1) or (WP_072777832.1 and WP_072777836.1 and WP_072777838.1 and WP_084066198.1 and WP_084066214.1).
- ATP [cytosol] + H2O [cytosol] + Cu2+ [extracellular space] → ADP [cytosol] + Cu2+ [cytosol] + H+ [cytosol] + Phosphate [cytosol]. Copper transport via ABC system (EC 3.6.3.4), encoded by WP_072775917.1.
- ATP [cytosol] + Cu2+ [cytosol] + H2O [cytosol] → ADP [cytosol] + H+ [cytosol] + Phosphate [cytosol] + Cu2+ [extracellular space]. Copper export via ATPase (EC 3.6.3.4), encoded by WP_072775917.1 or WP_072777744.1.